Lysine metabolism in Algoriphagus marincola DSM 16067
Subsystem of EMBL GEMs Algoriphagus marincola DSM 16067, a genome-scale metabolic model of Algoriphagus marincola DSM 16067. It holds 16 reactions and 8 genes.
The model file names no subsystems; reactions are grouped by the subsystem or pathway that their identifiers have in BiGG, VMH, KEGG or MetaCyc, so a group may be only a fragment of its pathway.

1. Lysine oxygenase, EC 1.13.12.2
   L-Lysine + O2 => CO2 + H+ + H2O + 5-Aminopentanamide  (cytosol)

2. APENTAMAH, EC 3.5.1.30
   H2O + 5-Aminopentanamide => 5-Aminopentanoate + Ammonia  (cytosol)
   Genes: WP_026946942.1

3. 5-aminopentanoate:2-oxoglutarate aminotransferase, EC 2.6.1.48
   2-Oxoglutarate + 5-Aminopentanoate <=> L-Glutamate + 5-Oxopentanoate  (cytosol)

4. 2 aminoadipate transaminase, EC 2.6.1.39
   L-Glutamate + 2 Oxoadipate <=> 2-Oxoglutarate + L 2 Aminoadipate  (cytosol)

5. D Lysine2 oxoglutarate aminotransferase
   2-Oxoglutarate + D-Lysine <=> D-Glutamate + 6-Amino-2-oxohexanoate  (cytosol)

6. PPD2CSPp spontaneous cyclization reaction
   6-Amino-2-oxohexanoate <=> H2O + Delta1-Piperideine-2-carboxylate  (cytosol)

7. L PipecolateNADP 2 oxidoreductase, EC 1.5.1.21
   H+ + NADPH + Delta1-Piperideine-2-carboxylate => NADP+ + L-Pipecolate  (cytosol)

8. L Pipecolateoxygen 1 6 oxidoreductase, EC 1.5.3.7
   O2 + L-Pipecolate => H+ + Hydrogen peroxide + 2,3,4,5-Tetrahydropyridine-2-carboxylate  (cytosol)

9. AAPSAS, EC 1.2.1.31, 1.4.1.18
   H+ + H2O + 2,3,4,5-Tetrahydropyridine-2-carboxylate <=> L 2 Aminoadipate 6 semialdehyde  (cytosol)

10. L-aminoadipate-semialdehyde dehydrogenase (NADH), EC 1.2.1.31
   H2O + NAD+ + L 2 Aminoadipate 6 semialdehyde => 2 H+ + NADH + L 2 Aminoadipate  (cytosol)
   Genes: WP_026946933.1

11. Glutarate-semialdehyde:NAD+ oxidoreductase, EC 1.2.1.20
   H2O + NAD+ + 5-Oxopentanoate => 2 H+ + NADH + Glutarate  (cytosol)
   Genes: WP_026944884.1 or WP_026945704.1

12. Glutaryl-CoA synthetase, EC 6.2.1.6
   ATP + CoA + Glutarate => ADP + Phosphate + Glutaryl-CoA  (cytosol)
   Genes: WP_026945537.1

13. Glutaryl-CoA dehydrogenase (citosol), EC 1.3.99.7
   FAD + H+ + Glutaryl-CoA => Crotonoyl-CoA + CO2 + FADH2  (cytosol)
   Genes: WP_026945768.1

14. Lysine racemase, EC 5.1.1.9
   L-Lysine <=> D-Lysine  (cytosol)

15. 2 Oxoadipatelipoamde 2 oxidoreductase decarboxylating and acceptor succinylating, EC 1.2.4.2
   H+ + 2 Oxoadipate + Lipoamide => CO2 + S-Glutaryldihydrolipoamide  (cytosol)
   Genes: WP_026947887.1

16. Glutaryl CoAdihydrolipoamide S succinyltransferase, EC 2.3.1.61
   CoA + S-Glutaryldihydrolipoamide => Dihydrolipoamide + Glutaryl-CoA  (cytosol)
   Genes: WP_026947886.1

Genes: WP_026946933.1, WP_026946942.1, WP_026945537.1, WP_026947886.1, WP_026945768.1, WP_026947887.1, WP_026944884.1, WP_026945704.1